Organism: Oryza sativa ssp. japonica
Source: MapMan bin assignment (PLAZA 5.0)

Component (4):
- LOC4329577 (transcription factor E2FB)
- LOC4335808 (transcription factor E2FA)
- LOC4351555 (transcription factor E2FA)
- LOC9266406 (transcription factor E2FC)

Component DPa/b (3):
- LOC4325274 (transcription factor-like protein DPB)
- LOC4348723 (transcription factor-like protein DPB)
- LOC4331648 (transcription factor-like protein DPB)

MapMan bin: Cell cycle organisation > cell cycle control > regulation > MuvB/DREAM regulatory complexes > E2F-DP dimer
Identifier: 13.1.2.1.4
Parent bin: Cell cycle organisation > cell cycle control > regulation > MuvB/DREAM regulatory complexes
Child terms with annotated genes: Cell cycle organisation > cell cycle control > regulation > MuvB/DREAM regulatory complexes > E2F-DP dimer > component E2F (4); Cell cycle organisation > cell cycle control > regulation > MuvB/DREAM regulatory complexes > E2F-DP dimer > component DPa/b (3)
